Organism: Mus musculus (translated from human by orthology)
Modification: phosphorylation
Evidence: text mining, prediction, high-throughput screens or automatic expansion of pathway diagrams; not curated as such by hand; the effect may be indirect

Proteins and sites reported downstream:
Src: Tyr418 [REACH; PMID 26114632]; Tyr424 [REACH; PMID 26114632]

Upstream protein: Tacr1
Protein name: Substance-P receptor